Oxidative Phosphorylation in Williamsia sterculiae CPCC 203464
Subsystem of EMBL GEMs Williamsia sterculiae CPCC 203464, a genome-scale metabolic model of Williamsia sterculiae CPCC 203464. It holds 16 reactions and 29 genes.
The model file names no subsystems; reactions are grouped by the subsystem or pathway that their identifiers have in BiGG, VMH, KEGG or MetaCyc, so a group may be only a fragment of its pathway.

- 2 H+ [cytosol] + 0.5 O2 [cytosol] + Ubiquinol-8 [cytosol] => H2O [cytosol] + Ubiquinone-8 [cytosol] + 2 H+ [extracellular space]. Cytochrome oxidase bd (ubiquinol-8: 2 protons), encoded by WP_076481466.1 and WP_076481468.1 and WP_083710161.1 and WP_083710164.1.
- Ubiquinone-8 [cytosol] + D-Glucose [periplasm] + H2O [periplasm] => Ubiquinol-8 [cytosol] + D-Gluconate [periplasm] + H+ [periplasm]. Glucose dehydrogenase (ubiquinone-8 as acceptor) (periplasm), encoded by WP_083709840.1.
- L-Lactate + Ubiquinone-8 => Pyruvate + Ubiquinol-8 in the cytosol. L-Lactate dehydrogenase (ubiquinone) (EC 1.1.2.3), encoded by WP_076482787.1.
- L-Lactate + Menaquinone 8 => Menaquinol 8 + Pyruvate in the cytosol. L-Lactate dehydrogenase (menaquinone) (EC 1.1.2.3), encoded by WP_076482787.1.
- H+ + Menaquinone 8 + NADH => Menaquinol 8 + NAD+ in the cytosol. NADH dehydrogenase (menaquinone-8 & 0 protons), encoded by WP_076475519.1 or WP_076477799.1.
- H+ + NADH + Ubiquinone-8 => NAD+ + Ubiquinol-8 in the cytosol. NADH dehydrogenase (ubiquinone-8 ), encoded by WP_076476126.1 or WP_076477799.1.
- 2-Demethylmenaquinone 8 + H+ + NADH => 2-Demethylmenaquinol 8 + NAD+ in the cytosol. NADH dehydrogenase (demethylmenaquinone-8 & 0 protons), encoded by WP_076477799.1.
- H+ + NADPH + Ubiquinone-8 => NADP+ + Ubiquinol-8 in the cytosol. NADPH Quinone Reductase (Ubiquinone-8), encoded by WP_076477817.1 or WP_076479204.1 or WP_076481368.1.
- H+ + Menaquinone 8 + NADPH => Menaquinol 8 + NADP+ in the cytosol. NADPH Quinone Reductase (Menaquinone-8), encoded by WP_076475519.1 or WP_076481368.1.
- 2-Demethylmenaquinone 8 + H+ + NADPH => 2-Demethylmenaquinol 8 + NADP+ in the cytosol. NADPH Quinone Reductase (2-Demethylmenaquinone-8), encoded by WP_076481368.1.
- NAD+ + NADPH => NADH + NADP+ in the cytosol. NAD transhydrogenase (EC 1.6.1.3), encoded by WP_076480657.1 or (WP_076482756.1 and WP_076482757.1 and WP_076482758.1).
- 5 H+ + 3 NADH + Nitrite => 2 H2O + 3 NAD+ + Ammonium in the cytosol. Nitrite Reductase (NADH) (EC 1.7.1.4), encoded by (WP_076477923.1 and WP_076477925.1) or (WP_076479751.1 and WP_076479753.1 and WP_076480069.1).
- H+ + NADPH + Ubiquinone => NADP+ + Ubiquinol in the cytosol. QRr, encoded by WP_076482736.1.
- H+ + NADPH + Oxidized thioredoxin => NADP+ + Reduced thioredoxin in the cytosol. Thioredoxin reductase (NADPH) (EC 1.8.1.9), encoded by WP_076475688.1 or WP_076479124.1 or WP_076482573.1 or WP_076482924.1.
- 2 H+ [cytosol] + 2 Ferricytochrome c [cytosol] + Ubiquinol [cytosol] => 2 H+ [extracellular space] + 2 Ferrocytochrome c C42H53FeN8O6S2 [cytosol] + Ubiquinone [cytosol]. CYO1a, encoded by WP_076482467.1 and WP_076482468.1 and WP_076482469.1.
- 0.5 O2 + 2 Ferrocytochrome c C42H53FeN8O6S2 => H2O + 2 Ferricytochrome c in the cytosol. CYO1b, no gene assigned.

Genes: WP_076482467.1, WP_076482468.1, WP_076482469.1, WP_076481466.1, WP_076481468.1, WP_083710161.1, WP_083710164.1, WP_083709840.1, WP_076482787.1, WP_076475519.1, WP_076477799.1, WP_076476126.1, WP_076477817.1, WP_076479204.1, WP_076481368.1, WP_076480657.1, WP_076482756.1, WP_076482757.1, WP_076482758.1, WP_076477923.1, WP_076477925.1, WP_076479751.1, WP_076479753.1, WP_076480069.1, WP_076482736.1, WP_076475688.1, WP_076479124.1, WP_076482573.1, WP_076482924.1